L-tryptophan biosynthesis in Haloterrigena turkmenica DSM 5511

Class: Amino-acid biosynthesis. Proteins placed by automatic annotation (unreviewed entries).

Sub-pathway: L-tryptophan from chorismate
Step 1 of 5: anthranilate synthase (EC 4.1.3.27). Genes: Htur_1366 (D2RPZ5), trpE (Htur_2140, D2RTS2), Htur_4701 (D2S282)
  chorismate + L-glutamine = anthranilate + pyruvate + L-glutamate + H(+) [RHEA:21732]
Step 2 of 5: anthranilate phosphoribosyltransferase (EC 2.4.2.18). Genes: trpD (Htur_2142, D2RTS4), trpD (Htur_4155, D2S0T1)
  N-(5-phospho-beta-D-ribosyl)anthranilate + diphosphate = 5-phospho-alpha-D-ribose 1-diphosphate + anthranilate [RHEA:11768]
Step 3 of 5: phosphoribosylanthranilate isomerase (EC 5.3.1.24). Genes: trpF (Htur_2141, D2RTS3)
  N-(5-phospho-beta-D-ribosyl)anthranilate = 1-(2-carboxyphenylamino)-1-deoxy-D-ribulose 5-phosphate [RHEA:21540]
Step 4 of 5: indole-3-glycerol-phosphate synthase (EC 4.1.1.48). Genes: trpC (Htur_0856, D2RXR7)
  1-(2-carboxyphenylamino)-1-deoxy-D-ribulose 5-phosphate + H(+) = (1S,2R)-1-C-(indol-3-yl)glycerol 3-phosphate + CO2 + H2O [RHEA:23476]
Step 5 of 5: tryptophan synthase (EC 4.2.1.20). Genes: trpA (Htur_0854, D2RXR5), trpB (Htur_0855, D2RXR6), trpB (Htur_3184, D2RZL0)
  (1S,2R)-1-C-(indol-3-yl)glycerol 3-phosphate + L-serine = D-glyceraldehyde 3-phosphate + L-tryptophan + H2O [RHEA:10532]

Not placed at a step:
Member: isochorismate synthase (EC 5.4.4.2). Genes: Htur_1784 (D2RS88)
  chorismate = isochorismate [RHEA:18985]
